Organism: Caballeronia cordobensis. Proteins placed by automatic annotation (unreviewed entries).

Member: D-alanine--D-alanine ligase (EC 6.3.2.4). Genes: ddl (AWB70_05870, A0A158J5R1)
  2 D-alanine + ATP = D-alanyl-D-alanine + ADP + phosphate + H(+) [RHEA:11224]
Member: UDP-N-acetylmuramate dehydrogenase (EC 1.3.1.98). Genes: murB (AWB70_06303, A0A158JC38)
  UDP-N-acetyl-alpha-D-muramate + NADP(+) = UDP-N-acetyl-3-O-(1-carboxyvinyl)-alpha-D-glucosamine + NADPH + H(+) [RHEA:12248]
Member: glutamate racemase (EC 5.1.1.3). Genes: murI (AWB70_00928, A0A158FH63)
  L-glutamate = D-glutamate [RHEA:12813]
Member: UDP-N-acetylmuramoyl-L-alanine--D-glutamate ligase (EC 6.3.2.9). Genes: murD (AWB70_05874, A0A158J403)
  UDP-N-acetyl-alpha-D-muramoyl-L-alanine + D-glutamate + ATP = UDP-N-acetyl-alpha-D-muramoyl-L-alanyl-D-glutamate + ADP + phosphate + H(+) [RHEA:16429]
Member: UDP-N-acetylglucosamine 1-carboxyvinyltransferase (EC 2.5.1.7). Genes: murA (AWB70_06538, A0A158JG02)
  phosphoenolpyruvate + UDP-N-acetyl-alpha-D-glucosamine = UDP-N-acetyl-3-O-(1-carboxyvinyl)-alpha-D-glucosamine + phosphate [RHEA:18681]
Member: UDP-N-acetylmuramate--L-alanine ligase (EC 6.3.2.8). Genes: murC (AWB70_05871, A0A158J483)
  UDP-N-acetyl-alpha-D-muramate + L-alanine + ATP = UDP-N-acetyl-alpha-D-muramoyl-L-alanine + ADP + phosphate + H(+) [RHEA:23372]
Member: UDP-N-acetylmuramoyl-L-alanyl-D-glutamate--2,6-diaminopimelate ligase (EC 6.3.2.13). Genes: murE (AWB70_05877, A0A158J5R9)
  UDP-N-acetyl-alpha-D-muramoyl-L-alanyl-D-glutamate + meso-2,6-diaminopimelate + ATP = UDP-N-acetyl-alpha-D-muramoyl-L-alanyl-gamma-D-glutamyl-meso-2,6-diaminopimelate + ADP + phosphate + H(+) [RHEA:23676]
Member: peptidoglycan glycosyltransferase (EC 2.4.99.28). Genes: mrdB (AWB70_00455, A0A158F3X8), AWB70_01201 (A0A158FSZ6), AWB70_05610 (A0A158IYI9), mtgA (AWB70_05814, A0A158J316), ftsW (AWB70_05873, A0A158J493), AWB70_06373 (A0A158JDD5), AWB70_06505 (A0A158JF13)
  [GlcNAc-(1->4)-Mur2Ac(oyl-L-Ala-gamma-D-Glu-L-Lys-D-Ala-D-Ala)](n)-di-trans,octa-cis-undecaprenyl diphosphate + beta-D-GlcNAc-(1->4)-Mur2Ac(oyl-L-Ala-gamma-D-Glu-L-Lys-D-Ala-D-Ala)-di-trans,octa-cis-undecaprenyl diphosphate = [GlcNAc-(1->4)-Mur2Ac(oyl-L-Ala-gamma-D-Glu-L-Lys-D-Ala-D-Ala)](n+1)-di-trans,octa-cis-undecaprenyl diphosphate + di-trans,octa-cis-undecaprenyl diphosphate + H(+) [RHEA:23708]
Member: UDP-N-acetylmuramoyl-tripeptide--D-alanyl-D-alanine ligase (EC 6.3.2.10). Genes: murF (AWB70_05876, A0A158J5H2)
  D-alanyl-D-alanine + UDP-N-acetyl-alpha-D-muramoyl-L-alanyl-gamma-D-glutamyl-meso-2,6-diaminopimelate + ATP = UDP-N-acetyl-alpha-D-muramoyl-L-alanyl-gamma-D-glutamyl-meso-2,6-diaminopimeloyl-D-alanyl-D-alanine + ADP + phosphate + H(+) [RHEA:28374]
Member: phospho-N-acetylmuramoyl-pentapeptide-transferase (EC 2.7.8.13). Genes: mraY (AWB70_05875, A0A158J4F0)
  UDP-N-acetyl-alpha-D-muramoyl-L-alanyl-gamma-D-glutamyl-meso-2,6-diaminopimeloyl-D-alanyl-D-alanine + di-trans,octa-cis-undecaprenyl phosphate = di-trans,octa-cis-undecaprenyl diphospho-N-acetyl-alpha-D-muramoyl-L-alanyl-D-glutamyl-meso-2,6-diaminopimeloyl-D-alanyl-D-alanine + UMP [RHEA:28386]
Member: undecaprenyldiphospho-muramoylpentapeptide beta-N-acetylglucosaminyltransferase (EC 2.4.1.227). Genes: murG (AWB70_05872, A0A158J4H8)
  di-trans,octa-cis-undecaprenyl diphospho-N-acetyl-alpha-D-muramoyl-L-alanyl-D-glutamyl-meso-2,6-diaminopimeloyl-D-alanyl-D-alanine + UDP-N-acetyl-alpha-D-glucosamine = di-trans,octa-cis-undecaprenyl diphospho-[N-acetyl-alpha-D-glucosaminyl-(1->4)]-N-acetyl-alpha-D-muramoyl-L-alanyl-D-glutamyl-meso-2,6-diaminopimeloyl-D-alanyl-D-alanine + UDP + H(+) [RHEA:31227]
Other members. Genes: AWB70_00326 (A0A158EZF3), mrdA (AWB70_00454, A0A158F1R9), ftsI (AWB70_03876, A0A158HW01), ftsI (AWB70_05878, A0A158J480), murJ (AWB70_06308, A0A158JD59)

Pathway: peptidoglycan biosynthesis (cell wall biogenesis) in Caballeronia cordobensis.
